# Citrate cycle (TCA cycle) - Chromobacterium haemolyticum
KEGG pathway chae00020
Organism: Chromobacterium haemolyticum (Prokaryotes > Bacteria > Betaproteobacteria > Chromobacterium)
The steps and any description are KEGG's general ones. This genome's genes are matched to them by orthology.
Class: Metabolism > Carbohydrate metabolism

## Citrate cycle (TCA cycle, Krebs cycle) (module M00009, complete in this genome)
(1) Acetyl-CoA + Oxaloacetate <=> Citrate. Citrate + CoA <=> Acetyl-CoA + H2O + Oxaloacetate (R00351, EC 2.3.3.1, 2.3.3.5). Catalysed by citrate synthase: gltA (CH06BL_07340); 2-methylcitrate synthase: prpC (CH06BL_18860).
(2) Citrate <=> Isocitrate. Citrate <=> cis-Aconitate + H2O (R01325, EC 4.2.1.3). Catalysed by aconitate hydratase 2 / 2-methylisocitrate dehydratase: acnB (CH06BL_23260); aconitate hydratase A / 2-methylisocitrate dehydratase: citB (CH06BL_19280). Then: Isocitrate <=> cis-Aconitate + H2O (R01900, EC 4.2.1.3). Catalysed by aconitate hydratase 2 / 2-methylisocitrate dehydratase: acnB; aconitate hydratase A / 2-methylisocitrate dehydratase: citB. Alternatively: Citrate <=> Isocitrate (R01324, EC 4.2.1.3). Catalysed by aconitate hydratase 2 / 2-methylisocitrate dehydratase: acnB; aconitate hydratase A / 2-methylisocitrate dehydratase: citB.
(3) Isocitrate => 2-Oxoglutarate. Isocitrate + NADP+ <=> Oxalosuccinate + NADPH + H+ (R01899, EC 1.1.1.42). Catalysed by isocitrate dehydrogenase: icd2 (CH06BL_36110), icd (CH06BL_36120). Then: Oxalosuccinate <=> 2-Oxoglutarate + CO2 (R00268, EC 1.1.1.42). Catalysed by isocitrate dehydrogenase: icd2, icd. Alternatively: Isocitrate + NADP+ <=> 2-Oxoglutarate + CO2 + NADPH + H+ (R00267, EC 1.1.1.42). Catalysed by isocitrate dehydrogenase: icd2, icd.
(4) 2-Oxoglutarate + Enzyme N6-(lipoyl)lysine => [Dihydrolipoyllysine-residue succinyltransferase] S-succinyldihydrolipoyllysine. 2-Oxoglutarate + Thiamin diphosphate <=> 3-Carboxy-1-hydroxypropyl-ThPP + CO2 (R00621, EC 1.2.4.2). Catalysed by 2-oxoglutarate dehydrogenase E1 component: sucA (CH06BL_07350). Then: 3-Carboxy-1-hydroxypropyl-ThPP + Enzyme N6-(lipoyl)lysine <=> [Dihydrolipoyllysine-residue succinyltransferase] S-succinyldihydrolipoyllysine + Thiamin diphosphate (R03316, EC 1.2.4.2). Catalysed by 2-oxoglutarate dehydrogenase E1 component: sucA. Alternatively: 2-Oxoglutarate + Enzyme N6-(lipoyl)lysine <=> [Dihydrolipoyllysine-residue succinyltransferase] S-succinyldihydrolipoyllysine + CO2 (R01700, EC 1.2.4.2). Catalysed by 2-oxoglutarate dehydrogenase E1 component: sucA.
(5) [Dihydrolipoyllysine-residue succinyltransferase] S-succinyldihydrolipoyllysine <=> Succinyl-CoA + Enzyme N6-(dihydrolipoyl)lysine. Succinyl-CoA + Enzyme N6-(dihydrolipoyl)lysine <=> CoA + [Dihydrolipoyllysine-residue succinyltransferase] S-succinyldihydrolipoyllysine (R02570, EC 2.3.1.61). Catalysed by 2-oxoglutarate dehydrogenase E2 component (dihydrolipoamide succinyltransferase): sucB (CH06BL_07360).
(6) Enzyme N6-(dihydrolipoyl)lysine <=> Enzyme N6-(lipoyl)lysine. Enzyme N6-(dihydrolipoyl)lysine + NAD+ <=> Enzyme N6-(lipoyl)lysine + NADH + H+ (R07618, EC 1.8.1.4). Catalysed by dihydrolipoyl dehydrogenase: CH06BL_07380, CH06BL_17060, CH06BL_44360.
(7) Succinyl-CoA <=> Succinate. ATP + Succinate + CoA <=> ADP + Orthophosphate + Succinyl-CoA (R00405, EC 6.2.1.5). Catalysed by succinyl-CoA synthetase alpha subunit: CH06BL_07400; succinyl-CoA synthetase beta subunit: sucC (CH06BL_07390).
(8) Succinate <=> Fumarate. Quinone + Succinate <=> Hydroquinone + Fumarate (R02164, EC 1.3.5.1). Catalysed by succinate dehydrogenase flavoprotein subunit: CH06BL_07310; succinate dehydrogenase iron-sulfur subunit: sdhB (CH06BL_07320); succinate dehydrogenase cytochrome b subunit: sdhC (CH06BL_07290); succinate dehydrogenase membrane anchor subunit: sdhD (CH06BL_07300); succinate dehydrogenase flavoprotein subunit: frdA (CH06BL_31700); succinate dehydrogenase iron-sulfur subunit: CH06BL_31690; succinate dehydrogenase subunit C: CH06BL_31680; succinate dehydrogenase subunit D: CH06BL_31670.
(9) Fumarate <=> (S)-Malate. (S)-Malate <=> Fumarate + H2O (R01082, EC 4.2.1.2). Catalysed by fumarate hydratase, class I: fumB (CH06BL_12600); fumarate hydratase, class II: fumC (CH06BL_19270).
(10) (S)-Malate <=> Oxaloacetate. (S)-Malate + NAD+ <=> Oxaloacetate + NADH + H+ (R00342, EC 1.1.1.37). Catalysed by malate dehydrogenase: mdh (CH06BL_07270).

## Pyruvate oxidation, pyruvate => acetyl-CoA (module M00307, complete in this genome)
(1) Pyruvate + Thiamin diphosphate => 2-(alpha-Hydroxyethyl)thiamine diphosphate. Pyruvate + Thiamin diphosphate <=> 2-(alpha-Hydroxyethyl)thiamine diphosphate + CO2 (R00014, EC 1.2.4.1). Catalysed by pyruvate dehydrogenase E1 component: pdhA (CH06BL_44380).
(2) 2-(alpha-Hydroxyethyl)thiamine diphosphate + Enzyme N6-(lipoyl)lysine <=> [Dihydrolipoyllysine-residue acetyltransferase] S-acetyldihydrolipoyllysine + Thiamin diphosphate (R03270, EC 1.2.4.1). Catalysed by pyruvate dehydrogenase E1 component: pdhA.
(3) [Dihydrolipoyllysine-residue acetyltransferase] S-acetyldihydrolipoyllysine <=> Acetyl-CoA + Enzyme N6-(dihydrolipoyl)lysine. Acetyl-CoA + Enzyme N6-(dihydrolipoyl)lysine <=> CoA + [Dihydrolipoyllysine-residue acetyltransferase] S-acetyldihydrolipoyllysine (R02569, EC 2.3.1.12). Catalysed by pyruvate dehydrogenase E2 component (dihydrolipoyllysine-residue acetyltransferase): aceF (CH06BL_44370).
- Alternative to steps 1-3: Pyruvate => Acetyl-CoA. Pyruvate + CoA + NAD+ <=> Acetyl-CoA + CO2 + NADH + H+ (R00209, EC 1.2.1.104). Catalysed by pyruvate dehydrogenase E1 component: pdhA; dihydrolipoyl dehydrogenase: CH06BL_07380, CH06BL_17060, CH06BL_44360; pyruvate dehydrogenase E2 component (dihydrolipoyllysine-residue acetyltransferase): aceF.
(4) Enzyme N6-(dihydrolipoyl)lysine <=> Enzyme N6-(lipoyl)lysine. Reaction R07618 (CH06BL_07380, CH06BL_17060, CH06BL_44360), as in step 6 of module M00009.

## Modules complete in this genome
- Citrate cycle, first carbon oxidation, oxaloacetate => 2-oxoglutarate (M00010)
- Citrate cycle, second carbon oxidation, 2-oxoglutarate => oxaloacetate (M00011)
- Citrate cycle (TCA cycle, Krebs cycle) (M00009)
- Pyruvate oxidation, pyruvate => acetyl-CoA (M00307)
- Methylcitrate cycle (M00982)
